One subsystem of iCEL1273 (Mouse-GEM), a genome-scale metabolic model of Caenorhabditis elegans: 26 reactions and 26 genes.

1. ATP:(R)-glycerate 3-phosphotransferase
   ATP + (R)-Glycerate => ADP + H+ + 3-Phospho-D-glycerate  (cytosol)
   Genes: C13B9.2
   Note: GENE_LIST: C13B9.2
Equation: [c] : atp + glyc-R = 3pg + adp + h

2. 3-Phospho-D-glycerate:NAD+ 2-oxidoreductase
   NAD+ + 3-Phospho-D-glycerate <=> H+ + NADH + 3-Phosphohydroxypyruvate  (cytosol)
   Genes: phdh-1 [C31C9.2]
   Note: GENE_LIST: C31C9.2
Equation: [c] : 3pg + nad = 3php + h + nadh

3. 3-Phosphoserine:2-oxoglutarate aminotransferase
   L-Glutamate + 3-Phosphohydroxypyruvate <=> 2-Oxoglutarate + O-Phospho-L-serine  (cytosol)
   Genes: F26H9.5
   Note: GENE_LIST: F26H9.5
Equation: [c] : 3php + glu-L = akg + pser-L

4. O-phospho-L-serine phosphohydrolase
   H2O + O-Phospho-L-serine => Phosphate + L-Serine  (cytosol)
   Genes: Y62E10A.13
   Note: GENE_LIST: Y62E10A.13
Equation: [c] : h2o + pser-L = pi + ser-L

5. L-Serine:pyruvate aminotransferase
   Pyruvate + L-Serine <=> L-Alanine + Hydroxypyruvate  (cytosol)
   Genes: agxt-1 [T14D7.1]
   Note: GENE_LIST: T14D7.1
Equation: [c] : pyr + ser-L = ala-L + hpyr

6. L-serine ammonia-lyase
   L-Serine => Pyruvate + Ammonium  (cytosol)
   Genes: srdh-1 [K01C8.1] or Y51H7C.9
   Note: GENE_LIST: Y51H7C.9; K01C8.1
Equation: [c] : ser-L = nh4 + pyr

7. L-serine hydro-lyase (adding homocysteine
   L-Serine + L-Homocysteine <=> H2O + L-Cystathionine  (cytosol)
   Genes: cbs-1 or cbs-2
   Note: GENE_LIST: cbs-1; cbs-2
Equation: [c] : hcys-L + ser-L = cyst-L + h2o

8. L-cystathionine cysteine-lyase (deaminating, 2-oxobutanoate-forming)
   H2O + L-Cystathionine => Ammonium + 2-Oxobutanoate + L-Cysteine  (cytosol)
   Genes: cbl-1 or cth-1 or cth-2
   Note: GENE_LIST: cbl-1; cth-1; cth-2
Equation: [c] : cyst-L + h2o = 2obut + cys-L + nh4

9. L-threonine ammonia-lyase (2-oxobutanoate-forming)
   L-Threonine => Ammonium + 2-Oxobutanoate  (cytosol)
   Genes: srdh-1 [K01C8.1] or Y51H7C.9
   Note: GENE_LIST: Y51H7C.9; K01C8.1
Equation: [c] : thr-L = 2obut + nh4

10. 5,10-Methylenetetrahydrofolate:glycine hydroxymethyltransferase
   L-Serine + 5,6,7,8-Tetrahydrofolate <=> H2O + Glycine + 5,10-Methylenetetrahydrofolate  (mitochondria)
   Genes: mel-32
   Note: GENE_LIST: mel-32
Equation: [m] : ser-L + thf = gly + h2o + mlthf

11. glycine:lipoylprotein oxidoreductase (decarboxylating and acceptor-aminomethylating)
   H+ + Glycine + Lipoylprotein => CO2 + S-Aminomethyldihydrolipoylprotein  (mitochondria)
   Genes: gldc-1 [R12C12.1] and (gcsh-1 or gcsh-2 [F52A8.5])
   Note: GENE_LIST: gcsh-1; F52A8.5; R12C12.1
Equation: [m] : gly + h + lpro = alpro + co2

12. S-aminomethyldihydrolipoylprotein:(6S)-tetrahydrofolate aminomethyltransferase (ammonia-forming)
   5,6,7,8-Tetrahydrofolate + S-Aminomethyldihydrolipoylprotein => Ammonium + 5,10-Methylenetetrahydrofolate + Dihydrolipolprotein  (mitochondria)
   Genes: gcst-1 and (gcsh-1 or gcsh-2 [F52A8.5])
   Note: GENE_LIST: gcsh-1; F52A8.5; gcst-1
Equation: [m] : alpro + thf = dhlpro + mlthf + nh4

13. dihydrolipoylprotein:NAD+ oxidoreductase
   NAD+ + Dihydrolipolprotein <=> NADH + H+ + Lipoylprotein  (mitochondria)
   Genes: dld-1 and (gcsh-1 or gcsh-2 [F52A8.5])
   Note: GENE_LIST: gcsh-1; F52A8.5; dld-1
Equation: [m] : dhlpro + nad = h + lpro + nadh

14. Acetyl-CoA:glycine C-acetyltransferase
   Acetyl-CoA + Glycine <=> CoA + L-2-Amino-3-oxobutanoate  (mitochondria)
   Genes: T25B9.1
   Note: GENE_LIST: T25B9.1
Equation: [m] : accoa + gly = 2aobut + coa

15. L-Threonine:NAD+ oxidoreductase
   NAD+ + L-Threonine <=> NADH + H+ + L-2-Amino-3-oxobutanoate  (mitochondria)
   Genes: F08F3.4
   Note: GENE_LIST: F08F3.4
Equation: [m] : nad + thr-L = 2aobut + h + nadh

16. L-2-Amino-3-oxobutanoic acid decarboxylation
   H+ + L-2-Amino-3-oxobutanoate => CO2 + Aminoacetone  (mitochondria)
   Genes: NA
   Note: GENE_LIST:
Equation: [m] : 2aobut + h = aact + co2

17. aminoacetone:oxygen oxidoreductase(deaminating)
   H2O + O2 + Aminoacetone => Ammonium + Methylglyoxal + Hydrogen peroxide  (mitochondria)
   Genes: amx-2
   Note: GENE_LIST: amx-2
Equation: [m] : aact + h2o + o2 = mthgxl + nh4 + h2o2

18. L-threonine acetaldehyde-lyase (glycine-forming)
   L-Threonine <=> Acetaldehyde + Glycine  (mitochondria)
   Genes: R102.4
   Note: GENE_LIST: R102.4
Equation: [m] : thr-L = acald + gly

19. choline:acceptor 1-oxidoreductase
   Choline + FAD <=> Betaine aldehyde + FADH2  (mitochondria)
   Genes: chdh-1 [C34C6.4]
   Note: GENE_LIST: C34C6.4
Equation: [m] : chol + fad = betald + fadh2

20. p-Cumic alcohol:NADP+ oxidoreductase
   NAD+ + H2O + Betaine aldehyde => NADH + 2 H+ + Glycine betaine  (mitochondria)
   Genes: alh-9
   Note: GENE_LIST: alh-9
Equation: [m] : betald + h2o + nad = glyb + (2) h + nadh

21. p-Cumic alcohol:NADP+ oxidoreductase
   H2O + NADP+ + Betaine aldehyde => 2 H+ + NADPH + Glycine betaine  (mitochondria)
   Genes: alh-9
   Note: GENE_LIST: alh-9
Equation: [m] : betald + nadp + h2o = glyb + nadph + (2.0) h

22. L-threonine acetaldehyde-lyase (glycine-forming)
   L-Threonine <=> Acetaldehyde + Glycine  (cytosol)
   Genes: R102.4
   Note: GENE_LIST: R102.4
Equation: [c] : thr-L = acald + gly

23. glycine:oxygen oxidoreductase (deaminating)
   H2O + O2 + Glycine => Hydrogen peroxide + Ammonium + Glyoxylate  (cytosol)
   Genes: daao-1
   Note: GENE_LIST: daao-1
Equation: [c] : gly + h2o + o2 = glx + h2o2 + nh4

24. L-Allothreonine acetaldehyde-lyase
   L-Allo-threonine <=> Acetaldehyde + Glycine  (cytosol)
   Genes: R102.4
   Note: GENE_LIST: R102.4
Equation: [c] : athr-L = acald + gly

25. L-Serine:pyruvate aminotransferase
   Pyruvate + L-Serine <=> L-Alanine + Hydroxypyruvate  (mitochondria)
   Genes: agxt-1 [T14D7.1]
   Note: GENE_LIST: T14D7.1
Equation: [m] : pyr + ser-L = ala-L + hpyr

26. aminoacetone:oxygen oxidoreductase (deaminating)
   H2O + O2 + Aminoacetone => Methylglyoxal + Hydrogen peroxide + Ammonium  (cytosol)
   Genes: amx-2
   Note: GENE_LIST: amx-2
Equation: [c] : aact + h2o + o2 = mthgxl + nh4 + h2o2

Subsystem: Glycine, serine and threonine metabolism